Organism: Homo sapiens

Components:
1. RRAS (Ras-related protein R-Ras, UniProt P10301)
2. RAB5C (Ras-related protein Rab-5C, UniProt P51148)
3. RAB7A (Ras-related protein Rab-7a, UniProt P51149)
4. RAC3 (Ras-related C3 botulinum toxin substrate 3, UniProt P60763)
5. RAB14 (Ras-related protein Rab-14, UniProt P61106)
6. RAP1B (Ras-related protein Rap-1b, UniProt P61224)
7. RRAS2 (Ras-related protein R-Ras2, UniProt P62070)
8. RAB1A (Ras-related protein Rab-1A, UniProt P62820)
9. RAP1A (Ras-related protein Rap-1A, UniProt P62834)
10. RAP2C (Ras-related protein Rap-2c, UniProt Q9Y3L5)

hu.MAP: huMAP3_11118.1
Evidence: machine learning method evidence used in automatic assertion (ECO:0008004)

Complex: Predicted complex RAB14-RAB1A-RAB5C-RAB7A and others
Complex Portal accession: CPX-17646